Fatty acid desaturation (even-chain) in Haemonchus contortus
Subsystem of Haecon_GEMv07 (haecon-GEM), a genome-scale metabolic model of Haemonchus contortus. It holds 12 reactions and 4 genes.

1. MAR02281
   H+ + myristoyl-CoA + NADPH + O2 => (9E)-tetradecenoyl-CoA + 2 H2O + NADP+  (cytosol)
   Genes: V3C99_007524 or V3C99_007782

2. MAR02282
   H+ + myristoyl-CoA + NADPH + O2 => (7Z)-tetradecenoyl-CoA + 2 H2O + NADP+  (cytosol)
   Genes: V3C99_007524 or V3C99_007782

3. MAR02284
   H+ + myristoyl-CoA + NADPH + O2 => 5-tetradecenoyl-CoA + 2 H2O + NADP+  (cytosol)
   Genes: V3C99_007524 or V3C99_007782

4. MAR02286
   H+ + NADPH + O2 + palmitoyl-CoA => 2 H2O + NADP+ + palmitoleoyl-CoA  (cytosol)
   Genes: V3C99_007524 or V3C99_007782

5. MAR02287
   H+ + NADPH + O2 + palmitoyl-CoA => 7-hexadecenoyl-CoA + 2 H2O + NADP+  (cytosol)
   Genes: V3C99_007524 or V3C99_007782

6. MAR02292
   H+ + NADPH + O2 + stearoyl-CoA => (13Z)-octadecenoyl-CoA + 2 H2O + NADP+  (cytosol)
   Genes: V3C99_007524 or V3C99_007782

7. MAR02293
   H+ + NADPH + O2 + stearoyl-CoA => cis-vaccenoyl-CoA + 2 H2O + NADP+  (cytosol)
   Genes: V3C99_007524 or V3C99_007782

8. MAR02294
   H+ + NADPH + O2 + stearoyl-CoA => 2 H2O + NADP+ + oleoyl-CoA  (cytosol)
   Genes: V3C99_007524 or V3C99_007782

9. MAR02359
   H+ + NADPH + O2 + oleoyl-CoA => (6Z,9Z)-octadecadienoyl-CoA + 2 H2O + NADP+  (cytosol)
   Genes: V3C99_008394 or V3C99_010365

10. MAR02295
   H+ + NADPH + O2 + stearoyl-CoA => (9E)-octadecenoyl-CoA + 2 H2O + NADP+  (cytosol)
   Genes: V3C99_007524 or V3C99_007782

11. MAR02296
   H+ + NADPH + O2 + stearoyl-CoA => (7Z)-octadecenoyl-CoA + 2 H2O + NADP+  (cytosol)
   Genes: V3C99_007524 or V3C99_007782

12. MAR02365
   (8Z,11Z)-eicosadienoyl-CoA + H+ + NADPH + O2 => (5Z,8Z,11Z)-eicosatrienoyl-CoA + 2 H2O + NADP+  (cytosol)
   Genes: V3C99_008394 or V3C99_010365